# Carbohydrate metabolism > sucrose metabolism > regulation of sucrose/starch partitioning

Organism: Pisum sativum
Source: MapMan bin assignment (PLAZA 5.0)

Carbohydrate metabolism > sucrose metabolism > regulation of sucrose/starch partitioning > bifunctional 6-phosphofructo-2-kinase and fructose-2,6-bisphosphatase (2):
Psat2g055960, Psat5g157680

Identifier: 3.1.5
Parent bin: Carbohydrate metabolism > sucrose metabolism
Child terms with annotated genes: Carbohydrate metabolism > sucrose metabolism > regulation of sucrose/starch partitioning > bifunctional 6-phosphofructo-2-kinase and fructose-2,6-bisphosphatase (2)
